Pathway: Viral life cycle - HIV-1 - Pseudopodoces humilis (Tibetan ground-tit)
KEGG pathway phi03250
Organism: Pseudopodoces humilis (Tibetan ground-tit) (Eukaryotes > Animals > Birds > Passeriformes)
The steps and any description are KEGG's general ones. This genome's genes are matched to them by orthology.
Class: Genetic Information Processing > Information processing in viruses

[Interactions and regulation (reference wiring, genes placed by orthology)]
  HGS binds TSG101.
  PPIA binds TNPO3.
  TNPO3 binds CPSF6/CPSF7.
  CPSF6/CPSF7 binds TNPO3.
  TNPO3 binds PPIA.
  RAN binds XPO1.
  AFF4 binds CDK9, CCNT2/CCNT1, ELL and MLLT3/MLLT1.
  CDK9 phosphorylates NELFA group (NELFA, NELFB, NELFCD, NELFE) and SUPT4H1/SUPT5H.

[Genes]
  FURIN (102101328): furin [K01349; EC 3.4.21.75]
  CDK9 (102103623): cyclin-dependent kinase 9 [K02211; EC 2.7.11.22, 2.7.11.23]
  PPIA (102103276): peptidyl-prolyl cis-trans isomerase A [K03767; EC 5.2.1.8]
  102103721: C-C chemokine receptor type 5-like [K04180]
  102103905: C-C chemokine receptor type 5-like [K04180]
  CXCR4 (102099500): C-X-C chemokine receptor type 4 [K04189]
  EP300 (102103022): histone acetyltransferase p300 [K04498; EC 2.3.1.48]
  CREBBP (102103796): CREB-binding protein isoform X2 [K04498; EC 2.3.1.48]
  KAT2A (102100634): histone acetyltransferase KAT2A [K06062; EC 2.3.1.48]
  KAT2B (102111563): histone acetyltransferase KAT2B [K06062; EC 2.3.1.48]
  CD4 (102112871): T-cell surface glycoprotein CD4 isoform X1 [K06454]
  RAN (102104465): GTP-binding nuclear protein Ran [K07936]
  PIN1 (102111797): peptidyl-prolyl cis-trans isomerase NIMA-interacting 1 [K09578; EC 5.2.1.8]
  MAP1A (102102619): microtubule-associated protein 1 [K10429]
  MAP1S (102111176): microtubule-associated protein 1 [K10429]
  MAP1B (102114481): microtubule-associated protein 1 [K10429]
  LOC148183271 (148183271): microtubule-associated protein 1 [K10429]
  SMARCB1 (102105246): SWI/SNF-related matrix-associated actin-dependent regulator of chromatin subfamily B member 1 [K11648]
  RGPD4 (102110372): E3 SUMO-protein ligase RanBP2 isoform X1 [K12172; EC 2.3.2.-]
  HGS (102106831): hepatocyte growth factor-regulated tyrosine kinase substrate isoform X1 [K12182]
  TSG101 (102107540): tumor susceptibility gene 101 protein isoform X2 [K12183]
  CHMP4B (102114699): charged multivesicular body protein 4b [K12194]
  CHMP6 (102102901): charged multivesicular body protein 6 [K12195]
  VPS4A (102104733): vacuolar protein sorting-associated protein 4A [K12196]
  VPS4B (102112877): vacuolar protein sorting-associated protein 4B isoform X1 [K12196]
  PDCD6IP (102113797): programmed cell death 6-interacting protein isoform X1 [K12200]
  XPO1 (102101965): exportin-1 [K14290]
  NUP153 (102103739): nuclear pore complex protein Nup153 isoform X2 [K14296]
  CPSF6 (102100654): cleavage and polyadenylation specificity factor subunit 6 isoform X2 [K14398]
  CPSF7 (102103631): cleavage and polyadenylation specificity factor subunit 7 [K14398]
  102107614: interferon-induced GTP-binding protein Mx [K14754]
  SUPT4H1 (102102140): transcription elongation factor SPT4 [K15171]
  SUPT5H (102099248): transcription elongation factor SPT5 [K15172]
  NELFA (102113357): negative elongation factor A [K15179]
  NELFB (102114681): negative elongation factor B [K15180]
  NELFCD (102103617): negative elongation factor C\/D isoform X2 [K15181]
  NELFE (102114576): negative elongation factor E [K15182]
  ELL (102105583): RNA polymerase II elongation factor ELL [K15183]
  AFF4 (102102077): AF4\/FMR2 family member 4 [K15185]
  MLLT3 (102105983): protein AF-9 isoform X1 [K15187]
  MLLT1 (102107631): protein ENL isoform X2 [K15187]
  CCNT2 (102101077): cyclin-T2 isoform X2 [K15188]
  CCNT1 (102101195): cyclin-T1 [K15188]
  TNPO3 (102108726): transportin-3 [K15436]
  BICD2 (102099478): protein bicaudal D homolog 2 isoform X1 [K18739]
  BICD1 (102101415): protein bicaudal D homolog 1 isoform X1 [K18739]
  SAMHD1 (102103156): deoxynucleoside triphosphate triphosphohydrolase SAMHD1 [K22544; EC 3.1.5.-]
  PSIP1 (102106928): PC4 and SFRS1-interacting protein [K25057]
  SERINC5 (102114010): serine incorporator 5 isoform X1 [K25655]
  SERINC3 (102107898): serine incorporator 3 [K25661]
  FEZ1 (102105202): fasciculation and elongation protein zeta-1 [K25663]
  MDFIC (102100591): MyoD family inhibitor domain-containing protein [K27688]
